Methanogenesis from CO(2) in Methanothermobacter defluvii

Class: One-carbon metabolism. Proteins placed by automatic annotation (unreviewed entries).

Sub-pathway: 5,10-methenyl-5,6,7,8-tetrahydromethanopterin from CO(2)
Step 1 of 3: formylmethanofuran dehydrogenase (EC 1.2.7.12). Genes: C7452_1345 (A0A371NCZ1), C7452_0447 (A0A371NEU4)
  N-formylmethanofuran + 2 oxidized [2Fe-2S]-[ferredoxin] + H2O = methanofuran + 2 reduced [2Fe-2S]-[ferredoxin] + CO2 + H(+) [RHEA:19841]
Step 2 of 3: formylmethanofuran--tetrahydromethanopterin N-formyltransferase (EC 2.3.1.101). Genes: ftr (C7452_0125, A0A371NDZ7)
  N-formylmethanofuran + 5,6,7,8-tetrahydromethanopterin + H(+) = N(5)-formyl-5,6,7,8-tetrahydromethanopterin + methanofuran [RHEA:18061]
Step 3 of 3: methenyltetrahydromethanopterin cyclohydrolase (EC 3.5.4.27). Genes: mch (C7452_0607, A0A371NF49)
  5,10-methenyl-5,6,7,8-tetrahydromethanopterin + H2O = N(5)-formyl-5,6,7,8-tetrahydromethanopterin + H(+) [RHEA:19053]

Sub-pathway: 5,10-methylene-5,6,7,8-tetrahydromethanopterin from 5,10-methenyl-5,6,7,8-tetrahydromethanopterin (coenzyme F420 route)
Step 1 of 1: methylenetetrahydromethanopterin dehydrogenase (EC 1.5.98.1). Genes: mtd (C7452_1437, A0A371NBR6)
  5,10-methylenetetrahydromethanopterin + oxidized coenzyme F420-(gamma-L-Glu)(n) + 2 H(+) = 5,10-methenyl-5,6,7,8-tetrahydromethanopterin + reduced coenzyme F420-(gamma-L-Glu)(n) [RHEA:16721]

Sub-pathway: 5,10-methylene-5,6,7,8-tetrahydromethanopterin from 5,10-methenyl-5,6,7,8-tetrahydromethanopterin (hydrogen route)
Step 1 of 1: 5,10-methenyltetrahydromethanopterin hydrogenase (EC 1.12.98.2). Genes: hmd (C7452_0238, A0A371NCI2)
  5,10-methenyl-5,6,7,8-tetrahydromethanopterin + H2 = 5,10-methylenetetrahydromethanopterin + H(+) [RHEA:20017]

Sub-pathway: methyl-coenzyme M from 5,10-methylene-5,6,7,8-tetrahydromethanopterin
Step 1 of 2: 5,10-methylenetetrahydromethanopterin reductase (EC 1.5.98.2). Genes: mer (C7452_1159, A0A371NAZ1)
  5-methyl-5,6,7,8-tetrahydromethanopterin + oxidized coenzyme F420-(gamma-L-Glu)(n) + H(+) = 5,10-methylenetetrahydromethanopterin + reduced coenzyme F420-(gamma-L-Glu)(n) [RHEA:21144]
Step 2 of 2: tetrahydromethanopterin S-methyltransferase (EC 7.2.1.4). Genes: mtrD (C7452_0219, A0A371NCH4), mtrF (C7452_0223, A0A371NCI1), mtrH (C7452_0225, A0A371NCI4), mtrB (C7452_0221, A0A371NCI9), mtrA (C7452_0222, A0A371NCM8), mtrG (C7452_0224, A0A371NCS5), mtrE (C7452_0218, A0A371NE14), mtrC (C7452_0220, A0A371NE15), mtrA (C7452_0307, A0A371NEG7)
  5-methyl-5,6,7,8-tetrahydromethanopterin + coenzyme M + 2 Na(+)(in) = 5,6,7,8-tetrahydromethanopterin + methyl-coenzyme M + 2 Na(+)(out) [RHEA:53492]
